EMBL GEMs Flavobacterium subsaxonicum WB 4 1 42 DSM 21790: Membrane Lipid Metabolism
Organism: Flavobacterium subsaxonicum WB 4 1 42 DSM 21790
43 reactions and 27 genes.
The model file names no subsystems; reactions are grouped by the subsystem or pathway that their identifiers have in BiGG, VMH, KEGG or MetaCyc, so a group may be only a fragment of its pathway.

1. Acetyl-CoA C-acyltransferase (decanoyl-CoA) (r) (ACACT5r), EC 2.3.1.9
   3-Oxododecanoyl-CoA + CoA → Acetyl-CoA + Decanoyl-CoA (n-C10:0CoA)  (cytosol)
   Genes: WP_026989704.1 or WP_026990122.1

2. Acetyl-CoA C-acetyltransferase (ACACT1r), EC 2.3.1.9
   2 Acetyl-CoA ⇌ Acetoacetyl-CoA + CoA  (cytosol)
   Genes: WP_026989704.1 or WP_026990122.1 or WP_026991887.1

3. 3-hydroxyacyl-CoA dehydrogenase (acetoacetyl-CoA) (HACD1), EC 1.1.1.35
   Acetoacetyl-CoA + H+ + NADH ⇌ (S)-3-Hydroxybutanoyl-CoA + NAD+  (cytosol)
   Genes: WP_026991533.1

4. 3-hydroxyacyl-CoA dehydratase (3-hydroxybutanoyl-CoA) (ECOAH1), EC 4.2.1.55
   (S)-3-Hydroxybutanoyl-CoA ⇌ Crotonoyl-CoA + H2O  (cytosol)
   Genes: WP_026992712.1

5. Acyl-CoA dehydrogenase (butanoyl-CoA) (ACOAD1f), EC 1.3.99.3
   Butanoyl-CoA + FAD ⇌ Crotonoyl-CoA + FADH2  (cytosol)
   Genes: WP_026990712.1

6. 3-ketoacyl-CoA thiolase (KAT1), EC 2.3.1.9
   Acetoacetyl-CoA + CoA → 2 Acetyl-CoA  (cytosol)
   Genes: WP_026989704.1

7. Acetyl-CoA C-acyltransferase (butanoyl-CoA) (r) (ACACT2r), EC 2.3.1.9
   Acetyl-CoA + Butanoyl-CoA ⇌ 3-Oxohexanoyl-CoA + CoA  (cytosol)
   Genes: WP_026989704.1 or WP_026990122.1

8. 3-hydroxyacyl-CoA dehydrogenase (3-oxohexanoyl-CoA) (HACD2), EC 1.1.1.35
   3-Oxohexanoyl-CoA + H+ + NADH ⇌ (S)-3-Hydroxyhexanoyl-CoA + NAD+  (cytosol)
   Genes: WP_026990120.1 or WP_026991533.1

9. 3-hydroxyacyl-CoA dehydratase (3-hydroxyhexanoyl-CoA) (ECOAH2), EC 4.2.1.74
   (S)-3-Hydroxyhexanoyl-CoA ⇌ H2O + Trans-Hex-2-enoyl-CoA  (cytosol)
   Genes: WP_026992712.1

10. Acyl-CoA dehydrogenase (hexanoyl-CoA) (ACOAD2f), EC 1.3.99.3
   FAD + Hexanoyl-CoA (n-C6:0CoA) ⇌ FADH2 + Trans-Hex-2-enoyl-CoA  (cytosol)
   Genes: WP_026990712.1

11. Acetyl-CoA C-acyltransferase (hexanoyl-CoA) (r) (ACACT3r), EC 2.3.1.9
   Acetyl-CoA + Hexanoyl-CoA (n-C6:0CoA) ⇌ 3-Oxooctanoyl-CoA + CoA  (cytosol)
   Genes: WP_026989704.1 or WP_026990122.1

12. 3-hydroxyacyl-CoA dehydrogenase (3-oxooctanoyl-CoA) (HACD3), EC 1.1.1.35
   3-Oxooctanoyl-CoA + H+ + NADH ⇌ (S)-3-Hydroxyoctanoyl-CoA + NAD+  (cytosol)
   Genes: WP_026990120.1 or WP_026991533.1

13. 3-hydroxyacyl-CoA dehydratase (3-hydroxyoctanoyl-CoA) (ECOAH3), EC 4.2.1.74
   (S)-3-Hydroxyoctanoyl-CoA ⇌ H2O + Trans-Oct-2-enoyl-CoA  (cytosol)
   Genes: WP_026992712.1

14. Acyl-CoA dehydrogenase (octanoyl-CoA) (ACOAD3f), EC 1.3.99.3
   FAD + Octanoyl-CoA (n-C8:0CoA) ⇌ FADH2 + Trans-Oct-2-enoyl-CoA  (cytosol)
   Genes: WP_026990712.1

15. Acetyl-CoA C-acyltransferase (octanoyl-CoA) (r) (ACACT4r), EC 2.3.1.9
   Acetyl-CoA + Octanoyl-CoA (n-C8:0CoA) ⇌ 3-Oxodecanoyl-CoA + CoA  (cytosol)
   Genes: WP_026989704.1 or WP_026990122.1

16. 3-hydroxyacyl-CoA dehydrogenase (3-oxodecanoyl-CoA) (HACD4), EC 1.1.1.35
   3-Oxodecanoyl-CoA + H+ + NADH ⇌ (S)-3-Hydroxydecanoyl-CoA + NAD+  (cytosol)
   Genes: WP_026990120.1 or WP_026991533.1

17. 3-hydroxyacyl-CoA dehydratase (3-hydroxydecanoyl-CoA) (ECOAH4), EC 4.2.1.74
   (S)-3-Hydroxydecanoyl-CoA ⇌ Trans-Dec-2-enoyl-CoA + H2O  (cytosol)
   Genes: WP_026992712.1

18. Acyl-CoA dehydrogenase (decanoyl-CoA) (ACOAD4f), EC 1.3.99.3
   Decanoyl-CoA (n-C10:0CoA) + FAD ⇌ Trans-Dec-2-enoyl-CoA + FADH2  (cytosol)
   Genes: WP_026990712.1

19. Acetyl-CoA C-acyltransferase (dodecanoyl-CoA) (r) (ACACT6r), EC 2.3.1.9
   Acetyl-CoA + Dodecanoyl-CoA (n-C12:0CoA) ⇌ 3-Oxotetradecanoyl-CoA + CoA  (cytosol)
   Genes: WP_026989704.1 or WP_026990122.1

20. 3-hydroxyacyl-CoA dehydrogenase (3-oxotetradecanoyl-CoA) (HACD6), EC 1.1.1.35
   3-Oxotetradecanoyl-CoA + H+ + NADH ⇌ (S)-3-Hydroxytetradecanoyl-CoA + NAD+  (cytosol)
   Genes: WP_026990120.1 or WP_026991533.1

21. 3-hydroxyacyl-CoA dehydratase (3-hydroxytetradecanoyl-CoA) (ECOAH6), EC 4.2.1.74
   (S)-3-Hydroxytetradecanoyl-CoA ⇌ H2O + Trans-Tetradec-2-enoyl-CoA  (cytosol)
   Genes: WP_026992712.1

22. Acyl-CoA dehydrogenase (tetradecanoyl-CoA) (ACOAD6f), EC 1.3.99.3
   FAD + Tetradecanoyl-CoA (n-C14:0CoA) ⇌ FADH2 + Trans-Tetradec-2-enoyl-CoA  (cytosol)
   Genes: WP_026990712.1

23. 3-cis-2-trans-enoyl-CoA isomerase (CTECOAI6), EC 5.3.3.8
   Tetradecenoyl-CoA (n-C14:1CoA) ⇌ Trans-Tetradec-2-enoyl-CoA  (cytosol)
   Genes: WP_026992712.1

24. Acetyl-CoA C-acyltransferase (tetradecanoyl-CoA) (r) (ACACT7r), EC 2.3.1.9
   Acetyl-CoA + Tetradecanoyl-CoA (n-C14:0CoA) ⇌ 3-Oxohexadecanoyl-CoA + CoA  (cytosol)
   Genes: WP_026989704.1 or WP_026990122.1

25. 3-hydroxyacyl-CoA dehydrogenase (3-oxohexadecanoyl-CoA) (HACD7), EC 1.1.1.35
   3-Oxohexadecanoyl-CoA + H+ + NADH ⇌ (S)-3-Hydroxyhexadecanoyl-CoA + NAD+  (cytosol)
   Genes: WP_026990120.1 or WP_026991533.1

26. 3-hydroxyacyl-CoA dehydratase (3-hydroxyhexadecanoyl-CoA) (ECOAH7), EC 4.2.1.74
   (S)-3-Hydroxyhexadecanoyl-CoA ⇌ H2O + Trans-Hexadec-2-enoyl-CoA  (cytosol)
   Genes: WP_026992712.1

27. Acyl-CoA dehydrogenase (hexadecanoyl-CoA) (ACOAD7f), EC 1.3.99.3
   FAD + Palmitoyl-CoA (n-C16:0CoA) ⇌ FADH2 + Trans-Hexadec-2-enoyl-CoA  (cytosol)
   Genes: WP_026990712.1

28. 3-cis-2-trans-enoyl-CoA isomerase (CTECOAI7), EC 5.3.3.8
   Hexadecenoyl-CoA (n-C16:1CoA) ⇌ Trans-Hexadec-2-enoyl-CoA  (cytosol)
   Genes: WP_026992712.1

29. Acetyl-CoA acyltransferase (hexadecanoyl-CoA), (r) (ACACT8r)
   3-Oxooctadecanoyl-CoA + CoA ⇌ Acetyl-CoA + Palmitoyl-CoA (n-C16:0CoA)  (cytosol)
   Genes: WP_026989704.1

30. Acetyl-CoA carboxylase (ACCOAC), EC 6.4.1.2
   Acetyl-CoA + ATP + Bicarbonate → ADP + H+ + Malonyl-CoA + Phosphate  (cytosol)
   Genes: WP_026990148.1 and WP_026990579.1 and WP_026993357.1 and WP_026993358.1

31. Malonyl-CoA-ACP transacylase (MCOATA), EC 2.3.1.86
   Acyl carrier protein + Malonyl-CoA ⇌ CoA + Malonyl-[acyl-carrier protein]  (cytosol)
   Genes: WP_026991250.1 or (WP_026990039.1 and WP_026991250.1)

32. Beta-ketoacyl-ACP synthase (KAS14), EC 2.3.1.86
   Acetyl-ACP + H+ + Malonyl-[acyl-carrier protein] → Acyl carrier protein + Acetoacetyl-ACP + CO2  (cytosol)
   Genes: WP_026989909.1 or WP_026989922.1 or WP_026990024.1 or WP_026990027.1 or WP_026990040.1 or WP_026990507.1 or WP_026992588.1 or WP_026993359.1 or (WP_026989909.1 and WP_026993359.1)

33. Acetyl-CoA ACP transacylase (ACOATA), EC 2.3.1.86
   Acyl carrier protein + Acetyl-CoA ⇌ Acetyl-ACP + CoA  (cytosol)
   Genes: WP_026989909.1 or WP_026990024.1 or WP_026990040.1 or WP_026990507.1 or WP_026990967.1 or WP_026992588.1 or WP_026993359.1 or (WP_019037482.1 and WP_026990967.1) or (WP_026990035.1 and WP_026990039.1)

34. Beta-ketoacyl-ACP synthase (2) (KAS15), EC 2.3.1.180
   Acetyl-CoA + H+ + Malonyl-[acyl-carrier protein] → Acetoacetyl-ACP + CO2 + CoA  (cytosol)
   Genes: WP_026989909.1 or WP_026990024.1 or WP_026990035.1 or WP_026990507.1 or WP_026990967.1 or WP_026993359.1 or (WP_026989909.1 and WP_026993359.1)

35. 3-hydroxy-myristoyl-ACP synthesis (KAS16)
   Dodecanoyl-ACP (n-C12:0ACP) + 2 H+ + Malonyl-[acyl-carrier protein] + NADPH → (R)-3-Hydroxytetradecanoyl-[acyl-carrier protein] + Acyl carrier protein + CO2 + NADP+  (cytosol)
   Genes: (WP_026989909.1 and WP_026992568.1) or (WP_026990040.1 and WP_026992568.1) or (WP_026989685.1 and WP_026989909.1 and WP_026993359.1) or (WP_026989909.1 and WP_026990985.1 and WP_026993359.1) or (WP_026989909.1 and WP_026992568.1 and WP_026993359.1)

36. Malonyl-ACP decarboxylase (MACPD), EC 4.1.1.87
   H+ + Malonyl-[acyl-carrier protein] → Acetyl-ACP + CO2  (cytosol)
   Genes: WP_026989909.1 or WP_026990024.1 or WP_026990040.1 or WP_026990507.1 or WP_026993359.1

37. Acyl-CoA dehydrogenase (dodecanoyl-CoA) (ACOAD5f), EC 1.3.99.3
   Dodecanoyl-CoA (n-C12:0CoA) + FAD → Trans-Dodec-2-enoyl-CoA + FADH2  (cytosol)
   Genes: WP_026990712.1

38. 3-hydroxyacyl-CoA dehydratase (3-hydroxydodecanoyl-CoA) (ECOAH5), EC 4.2.1.74
   (S)-3-Hydroxydodecanoyl-CoA ⇌ Trans-Dodec-2-enoyl-CoA + H2O  (cytosol)
   Genes: WP_026992712.1

39. Acyl-CoA dehydrogenase (octadecanoyl-CoA) (ACOAD8f)
   FAD + Stearoyl-CoA (n-C18:0CoA) ⇌ FADH2 + Trans-Octadec-2-enoyl-CoA  (cytosol)
   Genes: WP_026990712.1

40. 3-cis-2-trans-enoyl-CoA isomerase (CTECOAI8), EC 5.3.3.8
   Octadecenoyl-CoA (n-C18:1CoA) ⇌ Trans-Octadec-2-enoyl-CoA  (cytosol)
   Genes: WP_026992712.1

41. 3-hydroxyacyl-CoA dehydratase (3-hydroxyoctadecanoyl-CoA) (ECOAH8), EC 4.2.1.134
   (S)-3-Hydroxyoctadecanoyl-CoA ⇌ H2O + Trans-Octadec-2-enoyl-CoA  (cytosol)
   Genes: WP_026992712.1

42. 3-hydroxyacyl-CoA dehydrogenase (3-oxododecanoyl-CoA) (HACD5), EC 1.1.1.35
   3-Oxododecanoyl-CoA + H+ + NADH ⇌ (S)-3-Hydroxydodecanoyl-CoA + NAD+  (cytosol)
   Genes: WP_026990120.1 or WP_026991533.1

43. 3-hydroxyacyl-CoA dehydrogenase (3-oxooctadecanoyl-CoA), peroxisomal (HACD8), EC 1.1.1.35
   3-Oxooctadecanoyl-CoA + H+ + NADH ⇌ (S)-3-Hydroxyoctadecanoyl-CoA + NAD+  (cytosol)
   Genes: WP_026991533.1